Post-translational protein modification

Organism: Saccharomyces cerevisiae
Source: Reactome R-SCE-597592; GO: post-translational protein modification (GO:0043687)

Inferred computationally, by protein orthology, from the curated human pathway; names of forms and residue numbers follow that pathway's proteins.

Part of: Metabolism of proteins
Contains the pathways:
- Gamma carboxylation, hypusinylation, hydroxylation, and arylsulfatase activation
- RAB geranylgeranylation
- Protein lipoylation
- Post-translational modification: synthesis of GPI-anchored proteins
- Asparagine N-linked glycosylation
- Deubiquitination
- Proteasome assembly
- Protein methylation
- Neddylation
- SUMOylation

Members (sub-pathways included) (229): ACP1, ADD66, AIM22, ALG1, ALG12, ALG2, ALG3, ALG5, ALG6, ALG7, ALG8, ALG9, ANB1, AOS1, ARF1, ARF2, BET1, BET2, BET3, BET4, BET5, BOS1, CDC48, CNE1, COP1, CRZ1, DBP2, DFG10, DPH1, DPH2, DPH5, DPH6, DYS1, EFM3, EFM4, EFM5, EFT1, EMI2, EMP24, ERD2, ERP1, ERP2, ERP3, ERP4, ERP5, ERP6, ERV25, FKH1, FRA1, GCS1, GCV3, GEA2, GFA1, GLK1, GLO3, GNA1, GOS1, GPI10, GPI11, GPI12, GPI18, GWT1, GYP8, HCM1, HHF1, HMT1, HOS4, HXK1, HXK2, HYP2, IRR1, KGD2, KTI11, LAS21, LAT1, LIA1, LIP2, LIP5, MCD1, MCD4, MMS21, MRS6, MVD1, NAS2, NFI1, NFU1, NGK1, NOP58, NPL4, NSE1, NSE3, NSE4, NUS1, OTU1, PCM1, PDI1, PHO23, PHO8, PHO81, PMI40, POL30, PRE1, PRE10, PRE2, PRE3, PRE4, PRE5, PRE6, PRE8, PRE9, PUP1, PUP2, PUP3, QRI1, RAD4, RAD52, RAD9, RER2, RET2, RET3, RKM5, RNA1, RPD3, RPN1, RPN10, RPN11, RPN12, RPN2, RPN3, RPN5, RPN6, RPN7, RPN8, RPN9, RPS2, RPS23A, RPS23B, RPT1, RPT2, RPT3, RPT4, RPT5, RPT6, RTG3, RUB1, SAP155, SAP185, SAP190, SAP4, SAR1, SCL1, SEC12, SEC13, SEC17, SEC18, SEC21, SEC23, SEC24, SEC26, SEC27, SEC28, SEC31, SEC4, SEC53, SEC59, SED5, SFB3, SFT1, SIT4, SIZ1, SLY1, SMC1, SMC3, SMC5, SMC6, SMP3, SMT3, SPS18, SSA1, SSA2, SSA3, SSA4, SSB1, SSB2, SSO1, SSO2, SSZ1, STE14, SWP82, TAF5, TCA17, TEF1, TOP1, TOP2, TPA1, TRS120, TRS130, TRS20, TRS23, TRS31, TRS33, UBA2, UBC9, UBP6, UBX5, UFD1, ULP1, ULP2, UMP1, USO1, VPS21, YAH1, YAK1, YJL132W, YKL107W, YKT6, YMR085W, YNG2, YOR022C, YPT1, YPT10, YPT11, YPT31, YPT32, YPT52, YPT53, YPT6, YPT7, YUH1